Organism: Paenibacillus nuruki. Proteins placed by automatic annotation (unreviewed entries).

Sub-pathway: GDP-L-fucose from GDP-alpha-D-mannose
Step 2 of 2: GDP-L-fucose synthase (EC 1.1.1.271). Genes: fcl (PTI45_04182, A0A1E3KXQ1)
  GDP-beta-L-fucose + NADP(+) = GDP-4-dehydro-alpha-D-rhamnose + NADPH + H(+) [RHEA:18885]

Pathway: GDP-L-fucose biosynthesis via de novo pathway (nucleotide-sugar biosynthesis) in Paenibacillus nuruki.
